MapMan bin: Chromatin organisation > post-translational histone modification > histone deacetylation > HD1 histone deacetylase family > class-I histone deacetylase activities > SNL-HDA19 histone deacetylase complex > associated component SAP18
Species: Oryza brachyantha
Database: MapMan bin assignment (PLAZA 5.0)
Identifier: 12.3.2.1.1.2.3
Parent bin: Chromatin organisation > post-translational histone modification > histone deacetylation > HD1 histone deacetylase family > class-I histone deacetylase activities > SNL-HDA19 histone deacetylase complex

Genes assigned to this bin (1):
- LOC102712776 (histone deacetylase complex subunit SAP18)
